Organism: Gordonia amarae NBRC 15530. Proteins placed by automatic annotation (unreviewed entries).

Other members. Genes: GOAMR_28_00450 (G7GNI3), GOAMR_30_00015 (G7GNI6), GOAMR_32_00010 (G7GNI8), GOAMR_33_00220 (G7GNL0), GOAMR_36_00015 (G7GPG1), GOAMR_37_00010 (G7GPG2), GOAMR_54_00070 (G7GSC2), GOAMR_54_00080 (G7GSC3), GOAMR_54_00100 (G7GSC5), GOAMR_56_00290 (G7GSM3), GOAMR_80_00680 (G7GX00), GOAMR_80_00690 (G7GX01), GOAMR_80_00700 (G7GX02), GOAMR_80_00710 (G7GX03)

Pathway: mycobactin biosynthesis (siderophore biosynthesis) in Gordonia amarae NBRC 15530.
